Dorso-ventral axis formation - Hetaerina americana (American ruby spot damselfly)
KEGG pathway hamr04320
Organism: Hetaerina americana (American ruby spot damselfly) (Eukaryotes > Animals > Insects > other Insecta)
Projected from a reference pathway through KEGG orthologs, so not all of it need apply to this organism.
Class: Organismal Systems > Development and regeneration

Interactions and regulation (reference wiring, genes placed by orthology):
aos inhibits Egfr/139693716 [EGFR].
Egfr/139693716 [EGFR] activates drk.
139688017 [SOS] binds drk.
Ras85D binds drk.
Ras85D activates Raf.
Raf phosphorylates Dsor1.
Dsor1 phosphorylates rl.
rl phosphorylates pnt.
rl inhibits 139697941 [ETV6_7].
pnt inhibits 139698453 [BR-C].

Genes:
139693716: epidermal growth factor receptor-like [K04361; EC 2.7.10.1]
Egfr (139697523): (RefSeq) epidermal growth factor receptor [K04361; EC 2.7.10.1]
drk (139690222): (RefSeq) growth factor receptor-bound protein 2 [K04364]
139688017: protein son of sevenless-like [K03099]
Ras85D (139699623): (RefSeq) ras-like protein [K07827]
Raf (139698326): (RefSeq) raf homolog serine/threonine-protein kinase Raf isoform X1 [K04365; EC 2.7.11.1]
Dsor1 (139695175): (RefSeq) dual specificity mitogen-activated protein kinase kinase dSOR1 isoform X1 [K04368; EC 2.7.12.2]
rl (139692639): (RefSeq) mitogen-activated protein kinase 1 [K04371; EC 2.7.11.24]
139697941: ets DNA-binding protein pokkuri-like [K03211]
pnt (139699028): (RefSeq) protein C-ets-1 [K02678]
139698453: protein abrupt-like isoform X1 [K02174]
aos (139695349): (RefSeq) protein giant-lens [K02104]
N (139695430): (RefSeq) neurogenic locus Notch protein [K02599]
egh (139697585): (RefSeq) beta-1,4-mannosyltransferase egh [K02359; EC 2.4.1.-]
brn (139687621): (RefSeq) beta-1,3-galactosyltransferase brn isoform X1 [K02175; EC 2.4.1.62, 2.4.1.-]
orb (139690398): (RefSeq) cytoplasmic polyadenylation element-binding protein 1-B isoform X1 [K02602]
orb2 (139693947): (RefSeq) cytoplasmic polyadenylation element-binding protein 3 isoform X1 [K02602]
AGO3 (139686086): (RefSeq) piwi-like protein Ago3 [K02156]
139691833: piwi-like protein Siwi [K02156]
139696868: piwi-like protein Siwi [K02156]
sqd (139700930): (RefSeq) RNA-binding protein squid isoform X1 [K03102]
139700343: protein cappuccino-like [K02184]
spir (139693444): (RefSeq) protein spire isoform X1 [K02098]
